Organism: Ganoderma sinense ZZ0214-1. Proteins placed by automatic annotation (unreviewed entries).

Member: very-long-chain (3R)-3-hydroxyacyl-CoA dehydratase (EC 4.2.1.134). Genes: GSI_01508 (A0A2G8SQJ7)
  a very-long-chain (3R)-3-hydroxyacyl-CoA = a very-long-chain (2E)-enoyl-CoA + H2O [RHEA:45812]

Pathway: fatty acid biosynthesis (lipid metabolism) in Ganoderma sinense ZZ0214-1.
